# Pantothenate and CoA biosynthesis - Neisseria zoodegmatis
KEGG pathway nzo00770
Organism: Neisseria zoodegmatis (Prokaryotes > Bacteria > Betaproteobacteria > Neisseria)
The steps and any description are KEGG's general ones. This genome's genes are matched to them by orthology.
Class: Metabolism > Metabolism of cofactors and vitamins

Coenzyme A biosynthesis, pantothenate => CoA (module M00120, complete in this genome):
Step 1: Pantothenate => D-4'-Phosphopantothenate. ATP + Pantothenate <=> ADP + D-4'-Phosphopantothenate (R03018, EC 2.7.1.33). Catalysed by biotin---[acetyl-CoA-carboxylase] ligase / type III pantothenate kinase: birA (SAMEA4504057_0113).
Step 2: D-4'-Phosphopantothenate => (R)-4'-Phosphopantothenoyl-L-cysteine. CTP + D-4'-Phosphopantothenate + L-Cysteine <=> CMP + Diphosphate + (R)-4'-Phosphopantothenoyl-L-cysteine (R04231, EC 6.3.2.5). Catalysed by phosphopantothenoylcysteine decarboxylase / phosphopantothenate---cysteine ligase: coaBC (SAMEA4504057_1666).
Step 3: (R)-4'-Phosphopantothenoyl-L-cysteine => Pantetheine 4'-phosphate. (R)-4'-Phosphopantothenoyl-L-cysteine <=> Pantetheine 4'-phosphate + CO2 (R03269, EC 4.1.1.36). Catalysed by phosphopantothenoylcysteine decarboxylase / phosphopantothenate---cysteine ligase: coaBC.
Step 4: Pantetheine 4'-phosphate <=> Dephospho-CoA. ATP + Pantetheine 4'-phosphate <=> Diphosphate + Dephospho-CoA (R03035, EC 2.7.7.3). Catalysed by pantetheine-phosphate adenylyltransferase: coaD (SAMEA4504057_0558).
Step 5: Dephospho-CoA => CoA. ATP + Dephospho-CoA <=> ADP + CoA (R00130, EC 2.7.1.24). Catalysed by dephospho-CoA kinase: coaE (SAMEA4504057_0810).

Pantothenate biosynthesis, valine/L-aspartate => pantothenate (module M00119, partly present):
Step 1: L-Valine <=> 3-Methyl-2-oxobutanoic acid. L-Valine + 2-Oxoglutarate <=> 3-Methyl-2-oxobutanoic acid + L-Glutamate (R01214, EC 2.6.1.42). Catalysed by branched-chain amino acid aminotransferase: ilvE (SAMEA4504057_1179).
Step 2: 3-Methyl-2-oxobutanoic acid => 2-Dehydropantoate. 5,10-Methylenetetrahydrofolate + 3-Methyl-2-oxobutanoic acid + H2O <=> Tetrahydrofolate + 2-Dehydropantoate (R01226, EC 2.1.2.11). Catalysed by 3-methyl-2-oxobutanoate hydroxymethyltransferase: panB (SAMEA4504057_1220).
Step 3: 2-Dehydropantoate <=> (R)-Pantoate. Reaction R02472. No gene is listed for this step.
Step 4: New starting compound: L-Aspartate => beta-Alanine. L-Aspartate <=> beta-Alanine + CO2 (R00489, EC 4.1.1.11). Catalysed by aspartate 1-decarboxylase: panD (SAMEA4504057_0952).
Step 5: (R)-Pantoate + beta-Alanine => Pantothenate. Reaction R02473. No gene is listed for this step.

Further reactions:
  3-Aminopropanal => beta-Alanine. 3-Aminopropanal + NAD+ + H2O <=> beta-Alanine + NADH + H+ (R00904, EC 1.2.1.3). Catalysed by aldehyde dehydrogenase (NAD+): aldA_3 (SAMEA4504057_1557).
  CoA + Apo-[acyl-carrier protein] => Acyl-carrier protein + Adenosine 3',5'-bisphosphate. CoA + Apo-[acyl-carrier protein] <=> Adenosine 3',5'-bisphosphate + Acyl-carrier protein (R01625, EC 2.7.8.7). Catalysed by holo-[acyl-carrier protein] synthase: acpS (SAMEA4504057_1512).
  Pyruvate => (S)-2-Acetolactate. (S)-2-Acetolactate + CO2 <=> 2 Pyruvate (R00226, EC 2.2.1.6). Catalysed by acetolactate synthase I/II/III large subunit: ilvI (SAMEA4504057_2060); acetolactate synthase I/III small subunit: ilvH (SAMEA4504057_2059).
  (S)-2-Acetolactate => (R)-2,3-Dihydroxy-3-methylbutanoate. (R)-2,3-Dihydroxy-3-methylbutanoate + NADP+ <=> (S)-2-Acetolactate + NADPH + H+ (R04439, EC 1.1.1.86). Catalysed by ketol-acid reductoisomerase: ilvC (SAMEA4504057_2057).
  (R)-2,3-Dihydroxy-3-methylbutanoate => 3-Methyl-2-oxobutanoic acid. (R)-2,3-Dihydroxy-3-methylbutanoate <=> 3-Methyl-2-oxobutanoic acid + H2O (R04441, EC 4.2.1.9). Catalysed by dihydroxy-acid dehydratase: ilvD_1 (SAMEA4504057_1057).
  Pantetheine => Pantetheine 4'-phosphate. ATP + Pantetheine <=> ADP + Pantetheine 4'-phosphate (R02971, EC 2.7.1.33). Catalysed by biotin---[acetyl-CoA-carboxylase] ligase / type III pantothenate kinase: birA.
  N-((R)-Pantothenoyl)-L-cysteine => (R)-4'-Phosphopantothenoyl-L-cysteine. ATP + N-((R)-Pantothenoyl)-L-cysteine <=> ADP + (R)-4'-Phosphopantothenoyl-L-cysteine (R04391, EC 2.7.1.33). Catalysed by biotin---[acetyl-CoA-carboxylase] ligase / type III pantothenate kinase: birA.

Modules complete in this genome:
  Valine/isoleucine biosynthesis, pyruvate => valine / 2-oxobutanoate => isoleucine (M00019)
  Coenzyme A biosynthesis, pantothenate => CoA (M00120)
